Phenylacetate degradation in Xenorhabdus eapokensis

Class: Aromatic compound metabolism. Proteins placed by automatic annotation (unreviewed entries).

Member: phenylacetate--CoA ligase (EC 6.2.1.30). Genes: Xedl_01628 (A0A1Q5TTW0)
  2-phenylacetate + ATP + CoA = phenylacetyl-CoA + AMP + diphosphate [RHEA:20956]
